Organism: Paenibacillus ferrarius. Proteins placed by automatic annotation (unreviewed entries).

Member: phosphatidylglycerol--prolipoprotein diacylglyceryl transferase (EC 2.5.1.145). Genes: lgt (BC351_32935, A0A1V4HF03), lgt (BC351_23470, A0A1V4HM35)
  L-cysteinyl-[prolipoprotein] + a 1,2-diacyl-sn-glycero-3-phospho-(1'-sn-glycerol) = an S-1,2-diacyl-sn-glyceryl-L-cysteinyl-[prolipoprotein] + sn-glycerol 1-phosphate + H(+) [RHEA:56712]

Pathway: lipoprotein biosynthesis (diacylglyceryl transfer) (protein modification) in Paenibacillus ferrarius.
